One subsystem of EMBL GEMs Lactobacillus oryzae JCM 18671 SG293, a genome-scale metabolic model of Lactobacillus oryzae JCM 18671 SG293: 4 reactions and 5 genes.
The model file names no subsystems; reactions are grouped by the subsystem or pathway that their identifiers have in BiGG, VMH, KEGG or MetaCyc, so a group may be only a fragment of its pathway.

- L-Alanine <-> D-Alanine in the cytosol. Alanine racemase (EC 5.1.1.1), encoded by WP_034526530.1.
- L-Asparagine + H2O -> L-Aspartate + Ammonium in the cytosol. L-asparaginase (EC 3.5.1.38), encoded by WP_034528246.1.
- L-Aspartate + ATP + L-Glutamine + H2O -> AMP + L-Asparagine + L-Glutamate + H+ + Diphosphate in the cytosol. Asparagine synthase (glutamine-hydrolysing) (EC 6.3.5.4), encoded by WP_034525754.1.
- 2-Oxoglutarate + L-Aspartate <-> L-Glutamate + Oxaloacetate in the cytosol. Aspartate transaminase (EC 2.6.1.1), encoded by WP_034527584.1 or WP_034527705.1.

Genes: WP_034526530.1, WP_034528246.1, WP_034525754.1, WP_034527584.1, WP_034527705.1

Subsystem: Alanine and Aspartate Metabolism